# Protein homeostasis > ubiquitin-proteasome system > ubiquitin-fold protein deconjugation > RUB deconjugation > deneddylase activities

Organism: Brassica rapa
Source: MapMan bin assignment (PLAZA 5.0)

Protein homeostasis > ubiquitin-proteasome system > ubiquitin-fold protein deconjugation > RUB deconjugation > deneddylase activities > hydrolase (UCH1/2) (2):
BraA03t10095Z BraA07t30919Z

Protein homeostasis > ubiquitin-proteasome system > ubiquitin-fold protein deconjugation > RUB deconjugation > deneddylase activities > hydrolase (UCH3) (2):
- BraA01t00901Z
- BraA03t14138Z

Protein homeostasis > ubiquitin-proteasome system > ubiquitin-fold protein deconjugation > RUB deconjugation > deneddylase activities > deneddylase (DEN1) (2):
- BraA10t43818Z
- BraA03t10444Z

Identifier: 19.2.3.3.2
Parent bin: Protein homeostasis > ubiquitin-proteasome system > ubiquitin-fold protein deconjugation > RUB deconjugation
Child terms with annotated genes: Protein homeostasis > ubiquitin-proteasome system > ubiquitin-fold protein deconjugation > RUB deconjugation > deneddylase activities > hydrolase (UCH1/2) (2); Protein homeostasis > ubiquitin-proteasome system > ubiquitin-fold protein deconjugation > RUB deconjugation > deneddylase activities > hydrolase (UCH3) (2); Protein homeostasis > ubiquitin-proteasome system > ubiquitin-fold protein deconjugation > RUB deconjugation > deneddylase activities > deneddylase (DEN1) (2)
